# Lipid metabolism > sphingolipid biosynthesis > ketosphinganine reductase (TSC10)

Organism: Ananas comosus
Source: MapMan bin assignment (PLAZA 5.0)

Genes assigned to this bin (1):
- LOC109707218 (3-dehydrosphinganine reductase TSC10A)

Identifier: 5.4.3
Parent bin: Lipid metabolism > sphingolipid biosynthesis
